One subsystem of Path2Models BMID000000142614, a genome-scale metabolic model of Cryptococcus gattii serotype B (strain WM276 / ATCC MYA-4071): 2 reactions and 1 gene.
The model assigns no subsystems; reactions are grouped by the KEGG pathway of their KEGG reaction, so a group may be only a fragment of its pathway. Arrows are two-way because the pipeline did not curate directions.

- H2O + 2,5-dichloro-trans-dienelactone ⇌ H(+) + 2,5-dichloro-4-oxohex-2-enedioate(2-) in the intracellular. 4-carboxymethylenebut-2-en-4-olide lactonohydrolase (EC 3.1.1.45), encoded by CGB_A7200C.
- H2O + cis-2-chloro-4-carboxylatomethylenebut-2-en-1,4-olide ⇌ H(+) + 2-chloromaleylacetate in the intracellular. R05511 (EC 3.1.1.45), encoded by CGB_A7200C.

Subsystem: Chlorocyclohexane and chlorobenzene degradation